L-phenylalanine degradation in Lacimicrobium alkaliphilum

Class: Amino-acid degradation. Proteins placed by automatic annotation (unreviewed entries).

Sub-pathway: acetoacetate and fumarate from L-phenylalanine
Step 1 of 6: phenylalanine 4-monooxygenase (EC 1.14.16.1). Genes: phhA (AT746_05795, A0A0U2ZFG4)
  (6R)-L-erythro-5,6,7,8-tetrahydrobiopterin + L-phenylalanine + O2 = (4aS,6R)-4a-hydroxy-L-erythro-5,6,7,8-tetrahydrobiopterin + L-tyrosine [RHEA:20273]
